Gluconeogenesis in Sphingomonas paucimobilis NBRC 13935

Class: Carbohydrate biosynthesis. Proteins placed by automatic annotation (unreviewed entries).

Member: glucose-6-phosphate isomerase (EC 5.3.1.9). Genes: pgi (SP6_02_00010, A0A0C9LZH0)
  alpha-D-glucose 6-phosphate = beta-D-fructose 6-phosphate [RHEA:11816]
Member: triose-phosphate isomerase (EC 5.3.1.1). Genes: tpiA (SP6_50_00120, A0A0C9NFI1)
  D-glyceraldehyde 3-phosphate = dihydroxyacetone phosphate [RHEA:18585]
Member: phosphoenolpyruvate carboxykinase (ATP) (EC 4.1.1.49). Genes: pckA (SP6_14_01660, A0A0C9N0C5)
  oxaloacetate + ATP = phosphoenolpyruvate + ADP + CO2 [RHEA:18617]
